Methionine salvage pathway

Organism: Cucumis sativus
Source: Plant Reactome R-CSA-1119624; GO: L-methionine salvage (GO:0071267)

Inferred computationally, by protein orthology, from the curated rice pathway; names of forms and residue numbers follow that pathway's proteins.

Part of: Amino acid metabolism

Steps, following the curated links (steps without a link are placed after those that make their inputs):

Step 1. Methionine adenosyltransferase
Equation: L-Met + ATP + H2O → AdoMet + Pi + PPi
Compartment: cytosol
Catalyst: Homologues of S-adenosylmethionine synthetase (LOC_OS05G04510.1), methionine adenosyltransferase activity (EC 2.5.1.6)
Where:
  L-Met = L-methionine zwitterion
  AdoMet = S-adenosyl-L-methionine zwitterion
  Homologues of S-adenosylmethionine synthetase (LOC_OS05G04510.1) = any of Csa_7G419650, Csa_7G419610
Follows, from another pathway: 5-methyltetrahydropteroyltriglutamate--homocysteine S-methyltransferase (in S-adenosyl-L-methionine cycle)
Leads to: step 2

Step 2. 1-aminocyclopropane-1-carboxylate synthase
Equation: AdoMet → 5'-methylthioadenosine + 1-aminocyclopropane-1-carboxylate
Compartment: cytosol
Catalyst: aminocyclopropane carboxylate synthetase, 1-aminocyclopropane-1-carboxylate synthase activity (EC 4.4.1.14)
Where:
  5'-methylthioadenosine = 5'-S-methyl-5'-thioadenosine
  1-aminocyclopropane-1-carboxylate = 1-aminocyclopropanecarboxylic acid
  aminocyclopropane carboxylate synthetase = any of CS-ACS1, LOC101217331, Homologues of aminocyclopropane carboxylase synthase (LOC_OS03G51740.1)
  Homologues of aminocyclopropane carboxylase synthase (LOC_OS03G51740.1) = any of Csa_2G353460, LOC101205326, CS-ACS3
Leads to: step 3
Leads on, in another pathway, to: 1-aminocyclopropane-1-carboxylate oxidase (in Ethylene biosynthesis from methionine)

Step 3. Methylthioadenosine nucleosidase
Equation: 5'-methylthioadenosine + H2O → 5-methylthioribose + Ade
Compartment: cytosol
Catalyst: LOC101204791, methylthioadenosine nucleosidase activity (EC 3.2.2.16)
Where:
  5-methylthioribose = S-methyl-5-thio-D-ribose
  Ade = adenine

Step 4. 5-methylthioribose-1-phosphate isomerase
Equation: 5-methylthioribose-1-phosphate → 5-methylthioribulose-1-phosphate
Compartment: cytosol
Catalyst: LOC101210526, S-methyl-5-thioribose-1-phosphate isomerase activity (EC 5.3.1.23)
Where:
  5-methylthioribose-1-phosphate = S-methyl-5-thio-alpha-D-ribose 1-phosphate
  5-methylthioribulose-1-phosphate = S-methyl-5-thio-D-ribulose 1-phosphate

Genes (9): CS-ACS1, CS-ACS3, Csa_2G353460, Csa_7G419610, Csa_7G419650, LOC101204791, LOC101205326, LOC101210526, LOC101217331